Organism: Vanilla planifolia
Source: MapMan bin assignment (PLAZA 5.0)

Genes assigned to this bin (1):
- HPP92_010732

MapMan bin: Protein biosynthesis > ribosome biogenesis > large ribosomal subunit (LSU) > LSU processome > pre-60S ribosomal subunit nuclear assembly > assembly factor (RID3)
Identifier: 17.1.2.2.1.13
Parent bin: Protein biosynthesis > ribosome biogenesis > large ribosomal subunit (LSU) > LSU processome > pre-60S ribosomal subunit nuclear assembly
